Organism: Paenibacillus naphthalenovorans. Proteins placed by automatic annotation (unreviewed entries).

Sub-pathway: sirohydrochlorin from precorrin-2
Step 1 of 1: precorrin-2 dehydrogenase (EC 1.3.1.76). Genes: IJ22_28920 (A0A0U2UMT4)
  precorrin-2 + NAD(+) = sirohydrochlorin + NADH + 2 H(+) [RHEA:15613]

Pathway: siroheme biosynthesis (porphyrin-containing compound metabolism) in Paenibacillus naphthalenovorans.
